Protein biosynthesis > organelle machinery > translation initiation > methionyl-tRNA formyltransferase
Vaccinium macrocarpon, MapMan bin assignment (PLAZA 5.0)

Identifier: 17.7.3.1
Parent bin: Protein biosynthesis > organelle machinery > translation initiation

Genes assigned to this bin (1):
- vmacro18058
